LPS core biosynthesis in Magnetospirillum fulvum

Class: Bacterial outer membrane biogenesis. Proteins placed by automatic annotation (unreviewed entries).

Member: lipid IVA 3-deoxy-D-manno-octulosonic acid transferase (EC 2.4.99.12). Genes: SAMN04244559_00637 (A0A1H6H1W5)
  lipid IVA (E. coli) + CMP-3-deoxy-beta-D-manno-octulosonate = alpha-Kdo-(2->6)-lipid IVA (E. coli) + CMP + H(+) [RHEA:28066]
